Organism: Mus musculus (translated from human by orthology)

Regulation collected from pathway and interaction resources:
1. Signalling regulators without a cited paper, each inhibits [this gene product]: Snca [Wang]
2. Foxp3 (Forkhead box protein P3) regulates transcription of [this gene product] [HTRIdb; PMID 20554955]
3. Binding partners, no direction known: Adrm1 [HINT, HPRD, Wang; PMID 17139257, 26496610, 33961781]; Adrm1b [HINT, HPRD, Wang; PMID 17139257, 26496610, 33961781]; Dpy30 [HuRI, IntAct; PMID 25416956, 32296183]; Mitf [BioGRID, Lit-BM-17, NetPath; PMID 20058232]; Psmc1 [HINT, Wang; PMID 19615732, 26496610, 27791164, 29636472, 30479383, 32783951, 35477760]; Psmc2 [HINT, Wang; PMID 19615732, 26496610, 27791164, 29636472, 30479383, 35477760, 35858375]; Psmc3 [HINT, Wang; PMID 26496610, 27791164, 29636472, 30479383, 32783951, 33961781, 35477760, 35858375]; Psmc4 [HINT, Wang; PMID 26496610, 27428775, 27791164, 28292943, 28541292, 29636472, 30479383, 32783951, 33961781, 35271311, 35477760, 35858375]; Psmc5 [HINT, Wang; PMID 26496610, 27791164, 28292943, 28541292, 29636472, 30479383, 32783951, 33961781, 35477760, 35858375]; Psmc6 [HINT, Wang; PMID 26496610, 27428775, 27791164, 28292943, 28541292, 29636472, 30479383, 32783951, 35477760, 35858375]; Psmd1 [HINT, Wang; PMID 19615732, 26496610, 27342858, 27428775, 27791164, 28292943, 28541292, 29636472, 30479383, 32783951, 35477760, 35858375]; Psmd10 [HINT, Wang; PMID 19615732, 26496610, 33961781]; Psmd11 [HINT, Wang; PMID 19615732, 26496610, 27342858, 27428775, 27791164, 28292943, 28541292, 29636472, 30479383, 32783951, 35477760, 35858375]; Psmd12 [HINT, Wang; PMID 19615732, 26496610, 27342858, 27428775, 27791164, 28292943, 28541292, 29636472, 30479383, 32783951, 33961781, 35271311, 35477760, 35858375]; Psmd13 [HINT, IntAct, SPIKE, Wang; PMID 17353931, 26496610, 27342858, 27428775, 27791164, 28292943, 29636472, 30479383, 32783951, 33961781, 35477760, 35858375]; Psmd2 [HINT, Wang; PMID 26496610, 33961781]; Psmd3 [HINT, Wang; PMID 19615732, 26496610, 27342858, 27428775, 27791164, 28292943, 29636472, 30479383, 33961781, 35477760, 35858375]; Psmd4 [HINT, Wang; PMID 26496610, 27342858, 27428775, 27791164, 28292943, 29636472, 30479383, 32783951, 33961781, 35477760, 35858375]; Psmd5 [HINT, Wang; PMID 19490896, 33961781]; Psmd6 [HINT, IntAct, SPIKE, Wang; PMID 17353931, 19615732, 26496610, 27791164, 28292943, 29636472, 30479383, 32783951, 17145710]; Psmd7 [HINT, HuRI, IntAct, Wang; PMID 19615732, 26496610, 27342858, 27428775, 27791164, 28292943, 28541292, 29636472, 30479383, 32783951, 33961781, 35477760, 35858375, 25416956, 32296183]; Psmd8 [HINT, Wang; PMID 19615732, 26496610, 27342858, 27428775, 27791164, 28292943, 28541292, 29636472, 30479383, 32783951, 35477760, 35858375]; Rad23b [SPIKE, Wang; PMID 16713569]; Uchl5 [HINT, Wang; PMID 18922472, 19490896, 19615732, 26496610, 33961781]

Target: Psmd14
Identifier: O35593
Protein name: Ubiquitin C-terminal hydrolase PSMD14